617123.56 (emmamglass/ProbioticsAndWomensHealth), a genome-scale metabolic model of Lachnoanaerobaculum umeaense: subsystems with one or two reactions
The model file names no subsystems; reactions are grouped by the subsystem or pathway that their identifiers have in BiGG, VMH, KEGG or MetaCyc, so a group may be only a fragment of its pathway.
The model names genes by KEGG entries, such as hav:AT03_13955. These are probably homologs, not this organism's own genes.

Polyketide sugar unit biosynthesis
- dTDP-4-amino-4,6-dideoxy-D-glucose + 2-Oxoglutarate <-> dTDP-4-oxo-6-deoxy-D-glucose + L-Glutamate in the cytosol. dTDP-4-amino-4,6-dideoxy-D-glucose:2-oxoglutarate aminotransferase (EC 2.6.1.33), encoded by hav:AT03_13955.

Carbon fixation in photosynthetic organisms
- D-fructose-6-phosphate + Glyceraldehyde3-phosphate <-> D-Xylulose5-phosphate + D-Erythrose4-phosphate in the cytosol. Transketolase, Putative (EC 2.2.1.1), encoded by lua:D4A81_07695.
- Glycerone-phosphate + D-Erythrose4-phosphate <-> Sedoheptulose 1,7-bisphosphate in the cytosol. Sedoheptulose 1,7-Bisphosphate D-Glyceraldehyde-3-Phosphate-Lyase (EC 4.1.2.-, 4.1.2.13), encoded by csci:HDCHBGLK_01957 or lua:D4A81_12735 or lua:D4A81_11570 or lua:D4A81_05460.

Styrene degradation
- Acrylamide + H2O -> Acrylate + NH3 in the cytosol. Acrylamidase (EC 3.5.1.4), encoded by lbw:C3V36_01925 or vei:Veis_0353 or fbt:D770_25305 or lagg:B0E33_10030.
- Acetate + Lactoyl-CoA <-> Acetyl-CoA + L-Lactate in the cytosol. rxn03798 (EC 2.8.3.1), encoded by lua:D4A81_03335.

citrate lyase activation
- Dephospho-CoA + ATP <-> 2'-(5''-triphosphoribosyl)-3'-dephospho-CoA + Adenine in the cytosol. Atp:3'-Dephospho-Coa 5-Triphosphoribosyltransferase (EC 2.4.2.52, 2.7.8.25), encoded by auh:AWM75_07060.

molybdenum cofactor biosynthesis
- Molybdopterin + ATP <-> 5'-O-{[({[(5aR,8R,9aR)-2-amino-4-oxo-6-sulfanyl-7-sulfido-3,5,5a,8,9a,10-hexahydro-4H-pyrano[3,2-g]pteridin-8-yl]methoxy}phosphinato)oxy]phosphinato}adenosine + PPi in the cytosol. ATP:molybdopterin adenylyltransferase (EC 2.7.7.75), encoded by lua:D4A81_10525.
- Molybdate + 5'-O-{[({[(5aR,8R,9aR)-2-amino-4-oxo-6-sulfanyl-7-sulfido-3,5,5a,8,9a,10-hexahydro-4H-pyrano[3,2-g]pteridin-8-yl]methoxy}phosphinato)oxy]phosphinato}adenosine + H+ <-> Mo-molybdopterin + H2O + AMP in the cytosol. Adenylyl-Molybdopterin:Molybdate Molybdate Transferase (Amp-Forming) (EC 2.10.1.1), encoded by iva:Isova_2221 or lxl:KDY119_02433 or aai:AARI_04680.

Phosphonate and phosphinate metabolism
- Demethylphosphinothricin + Acetyl-CoA <-> N-Adpt + CoA + H+ in the cytosol. acetyl-CoA:demethylphosphinothricin N-acetyltransferase (EC 2.3.1.-, 2.3.1.183), encoded by sco:SCO3203.

Ether lipid metabolism
- 1-Radyl-2-acyl-sn-glycero-3-phosphocholine + H2O <-> 1-Alkyl-sn-glycero-3-phosphocholine + Carboxylic acid + H+ in the cytosol. Plasmanylcholine 2-acylhydrolase (EC 3.1.1.4), encoded by bsem:WJ12_16300.
- Plasmenylethanolamine + H2O <-> 1-Alkenylglycerophosphoethanolamine + Carboxylic acid + H+ in the cytosol. Plasmenylethanolamine 2-acylhydrolase (EC 3.1.1.4), encoded by bsem:WJ12_16300.

lactose degradation II
- 3-Ketolactose + H2O <-> 3-Keto-beta-D-galactose + beta-D-Glucose in the cytosol. 3-Ketolactose Hydrolase (EC 3.2.1.23), encoded by byl:A4V09_00020 or lua:D4A81_07410 or lua:D4A81_00940 or lua:D4A81_00075.

Biosynthesis of unsaturated fatty acids
- 3-Oxostearoyl-CoA + NADPH + H+ <-> 3-Hydroxystearoyl-CoA + NADP in the cytosol. rxn07573 (EC 1.1.1.-), encoded by dwd:DSCW_59060 or lua:D4A81_07115 or lua:D4A81_11660.

N-Glycan biosynthesis
- Dolichyl phosphate + H+ + GDP-mannose <-> Dolichyl phosphate D-mannose + GDP in the cytosol. GDPmannose:dolichyl-phosphate O-beta-D-mannosyltransferase (EC 2.4.1.83), encoded by epo:Epro_0400 or acel:acsn021_30390 or fnu:FN1094 or rpa:RPA4057.

Limonene and pinene degradation
- (4S,7R)-4-Isopropenyl-7-methyl-2-oxo-oxepanone + H2O -> (3S)-6-Hydroxy-3-isopropenyl-heptanoate + H+ in the cytosol. 4-isopropenyl-7-methyloxepan-2-one lactonohydrolase (EC 3.1.1.83), encoded by lmoi:VV02_16325.
- Perillaldehyde + H2O + NAD <-> Perillic acid + NADH + 2 H+ in the cytosol. Aldehyde:NAD+ oxidoreductase (EC 1.2.1.3), encoded by lua:D4A81_01870 or lua:D4A81_05130.

Caprolactam degradation
- 2-Oxepanone + H2O -> 6-Hydroxyhexanoate + H+ in the cytosol. epsilon-Caprolactone lactonohydrolase (EC 3.1.1.-, 3.1.1.17), encoded by lmoi:VV02_16325.

glycerol degradation V
- Glycerone + Phosphoenolpyruvate -> Pyruvate + Glycerone-phosphate in the cytosol. Phosphoenolpyruvate:glycerone phosphotransferase (EC 2.7.1.121), encoded by cub:BJK06_17685 or mts:MTES_0397.

Biotin metabolism
- BIOT + ATP -> Biotinyl-5-AMP + PPi in the cytosol. Biotin:CoA ligase (AMP-forming) (EC 6.2.1.11, 6.3.4.10, 6.3.4.11), encoded by lua:D4A81_00575 or wci:WS105_0555.
- Apo-[carboxylase] + Biotinyl-5-AMP <-> Holo-[carboxylase] + AMP + 2 H+ in the cytosol. Biotinyl-5'-AMP:apo-[carboxylase] ligase (AMP-forming) (EC 6.3.4.10, 6.3.4.11, 6.3.4.15), encoded by lua:D4A81_00575 or wci:WS105_0555.

Biosynthesis of ansamycins
- Aminofructose 6-phosphate + ribose-5-phosphate <-> Iminoerythrose 4-phosphate + Sedoheptulose7-phosphate in the cytosol. 1-deoxy-1-imino-D-erythrose 4-phosphate synthase (EC 2.2.1.1), encoded by lua:D4A81_07695.

Chlorocyclohexane and chlorobenzene degradation
- Chloroacetic acid + H2O <-> Cl- + H+ + Glycolate in the cytosol. Chloroacetic acid halidohydrolase (EC 3.8.1.2, 3.8.1.3), encoded by mpz:Marpi_2116.

Taurine and hypotaurine metabolism
- ATP + Acetate <-> Acetylphosphate + ADP in the cytosol. Acetate Kinase (Ec:2.7.2.1) (EC 2.7.2.15), encoded by lua:D4A81_02640.
- Phosphate + Acetyl-CoA <-> CoA + Acetylphosphate in the cytosol. Acetyl-Coa:Phosphate Acetyltransferase (EC 2.3.1.8), encoded by lua:D4A81_02635.

S-methyl-5'-thioadenosine degradation III
- 5-Methylthioadenosine + H2O + H+ <-> 5'-Deoxy-5'-methylthioinosine + NH3 in the cytosol. S-Methyl-5'-Thioadenosine Amidohydrolase (EC 3.5.4.31), encoded by barc:AOA65_0827.

Glycosphingolipid biosynthesis - ganglio series
- GM2 + H2O <-> N-Acetyl-beta-D-galactosamine + GM3 in the cytosol. N-Acetyl-D-galactosaminyl-(N-acetylneuraminyl)-D-galactosyl-D- glucosylceramide N-acetylhexosaminohydrolase (EC 3.2.1.52), encoded by pmuc:ING2E5A_2261.

Fatty acid elongation
- Acetyl-CoA + Butyryl-CoA <-> 3-Oxohexanoyl-CoA + CoA in the cytosol. Acetyl-Coa C-Acyltransferase, Putative / 3-Ketoacyl-Coa Thiolase, Putative (EC 2.3.1.16, 2.3.1.9), encoded by lua:D4A81_11730.

Cyanoamino acid metabolism
- H2O + (R)-Prunasin <-> Mandelonitrile + ALPHA-D-GLUCOSE in the cytosol. (R)-Prunasin beta-D-glucohydrolase (EC 3.2.1.118), encoded by lua:D4A81_11510 or lua:D4A81_01975 or csr:Cspa_c48720 or cle:Clole_2594 or now:GBF35_11770 or lua:D4A81_01985 or lacy:A4V08_36015 or blg:BIL_19840.
- (R)-Prunasin + ALPHA-D-GLUCOSE <-> (R)-Amygdalin + H2O in the cytosol. amygdalin beta-glucosidase (EC 3.2.1.117), encoded by lua:D4A81_11510 or lua:D4A81_01975 or csr:Cspa_c48720 or cle:Clole_2594 or now:GBF35_11770 or lua:D4A81_01985 or lacy:A4V08_36015 or blg:BIL_19840.

Phenylpropanoid biosynthesis
- beta-D-Glucosyl-2-coumarinate + H2O <-> 2-Coumarinate + beta-D-Glucose in the cytosol. Beta-D-Glucosyl-2-Coumarinate Glucohydrolase (EC 3.2.1.21), encoded by lua:D4A81_11510 or lua:D4A81_01975 or csr:Cspa_c48720 or cle:Clole_2594 or now:GBF35_11770 or lua:D4A81_01985 or lacy:A4V08_36015 or blg:BIL_19840.
- 5-Hydroxyferuloyl-CoA + S-Adenosyl-L-methionine <-> Sinapoyl-CoA + S-Adenosyl-homocysteine + H+ in the cytosol. S-Adenosyl-L-Methionine:Caffeoyl-Coa 3-O-Methyltransferase (EC 2.1.1.104), encoded by fnu:FN0314.

Naphthalene degradation
- (2-Naphthyl)methanol + NAD <-> 2-Naphthaldehyde + NADH + H+ in the cytosol. Alcohol:Nad+ Oxidoreductase (EC 1.1.1.1), encoded by sbu:SpiBuddy_2716 or lua:D4A81_10750.
- 1-Naphthalenemethanol + NAD <-> 1-Naphthaldehyde + NADH + H+ in the cytosol. 1-Hydroxymethylnaphthalene:Nad+ Oxidoreductase (EC 1.1.1.1), encoded by sbu:SpiBuddy_2716 or lua:D4A81_10750.

Tyrosine metabolism
- 3,4-Dihydroxymandelaldehyde + NADH + H+ <-> 3,4-Dihydroxyphenylethyleneglycol + NAD in the cytosol. 3,4-Dihydroxyphenylglycolaldehyde Reductase (EC 1.1.1.1), encoded by sbu:SpiBuddy_2716 or lua:D4A81_10750.
- 2 p-hydroxyphenylpyruvate + O2 -> 2 4-Hydroxyphenylacetate + 2 CO2 in the cytosol. 4-Hydroxyphenylpyruvate:oxygen oxidoreductase (decarboxylating) (EC 1.2.3.13), no gene assigned.

Biosynthesis of type II polyketide products
- Plicamycin -> 4'-keto-mithramycin + 2 H+ in the cytosol. R09354, encoded by ag:CAK50787.

Tropane, piperidine and pyridine alkaloid biosynthesis
- (E)-Cinnamoyl-CoA + PLCT <-> (R)-Phenyllactyl-CoA + (E)-Cinnamate + H+ in the cytosol. (E)-cinnamoyl-CoA:(R)-phenyllactate CoA-transferase (EC 2.8.3.17), encoded by piv:NCTC13079_00074.

superpathway of seleno-compound metabolism
- O-Acetyl-L-serine + Selenide <-> Acetate + Selenocysteine in the cytosol. O3-Acetyl-L-serine acetate-lyase (adding hydrogen sulfide) (EC 2.5.1.47), encoded by lua:D4A81_07930.

Steroid hormone biosynthesis
- Estrone 3-sulfate + H2O -> Estrone + Sulfate + H+ in the cytosol. Estrone 3-sulfate sulfohydrolase (EC 3.1.6.1, 3.1.6.2), encoded by vir:X953_15095.

D-Alanine metabolism
- L-Alanine <-> D-Alanine in the cytosol. ALAR (EC 5.1.1.1), encoded by lua:D4A81_06315.
- ATP + 2 D-Alanine -> ADP + Phosphate + H+ + Ala-Ala in the cytosol. ALAALAr (EC 6.3.2.4), encoded by lua:D4A81_12320.

cyanate degradation
- H+ + H2CO3 <-> H2O + CO2 in the cytosol. Carbonic acid hydro-lyase (EC 4.2.1.1), encoded by alg:AQULUS_11450.

Biosynthesis of vancomycin group antibiotics
- dTDP-3-amino-2,3,6-trideoxy-D-threo-hexopyranos-4-ulose + S-Adenosyl-L-methionine -> dTDP-3-amino-2,3,6-trideoxy-C-methyl-D-erythro-hexopyranos-4-ulose + S-Adenosyl-homocysteine + H+ in the cytosol. rxn04476, encoded by kab:B7C62_31165.

Carbon fixation pathways in prokaryotes
- NAD + Succinate <-> NADH + H+ + Fumarate in the cytosol. Nadh-Dependent Fumarate Reductase (EC 1.3.1.6), encoded by aae:aq_835.

acetyl-CoA fermentation to butanoate II
- 3-Hydroxybutanoyl-CoA + NADP <-> NADPH + H+ + Acetoacetyl-CoA in the cytosol. (S)-3-Hydroxybutanoyl-CoA:NADP+ oxidoreductase (EC 1.1.1.157, 1.1.1.36), encoded by lua:D4A81_11720.

Benzoate degradation
- NADPH + H+ + Acetoacetyl-CoA <-> NADP + (S)-3-Hydroxybutyryl-CoA in the cytosol. (S)-3-Hydroxybutanoyl-CoA:NADP+ oxidoreductase (EC 1.1.1.157), encoded by lua:D4A81_11720.

Steroid degradation
- 3-HSA + O2 + FMNH2 -> 3,4-Dihydroxy-9,10-secoandrosta-1,3,5(10)-triene-9,17-dione + H2O + FMN in the cytosol. 3-Hydroxy-9,10-Secoandrosta-1,3,5(10)-Triene-9,17-Dione,Fmnh2:Oxygen Oxidoreductase (EC 1.14.14.12), encoded by aym:YM304_33610.

Arachidonic acid metabolism
- 15(S)-HPETE + 2 GSH -> 15(S)-HETE + H2O + Oxidized glutathione in the cytosol. Glutathione: 15-HPETE oxidoreductase (EC 1.11.1.9), encoded by lua:D4A81_12085.
- 5(S)-HPETE + 2 GSH -> 5-HETE + H2O + Oxidized glutathione in the cytosol. Glutathione: 5-HPETE oxidoreductase (EC 1.11.1.9), encoded by lua:D4A81_12085.

Synthesis and degradation of ketone bodies
- Acetoacetate + Succinyl-CoA <-> Succinate + Acetoacetyl-CoA in the cytosol. Succinyl-Coa:Acetoacetate Coa-Transferase (EC 2.8.3.5), encoded by bfv:C628_06315.

Monoterpenoid biosynthesis
- H2O + Geranyldiphosphate <-> Fenchyl alcohol + PPi + H+ in the cytosol. Geranyl-Diphosphate Diphosphate-Lyase [Cyclizing, (-)-Endo-Fenchol-Forming] (EC 4.2.3.10), no gene assigned.

L-methionine biosynthesis IV (archaea)
- 2 Reduced-ferredoxins + 3 H+ + H2S + L-Aspartate4-semialdehyde <-> 2 Oxidized-ferredoxins + H2O + Homocysteine in the cytosol. rxn41427_c (EC 2.8.1.m), no gene assigned.

nitrite-dependent anaerobic methane oxidation
- 2 NO <-> O2 + N2 in the cytosol. R09996, no gene assigned.

L-lysine biosynthesis I
- Pyruvate + L-Aspartate4-semialdehyde -> Dihydrodipicolinate + 2 H2O + H+ in the cytosol. L-Aspartate-4-Semialdehyde Hydro-Lyase (Adding Pyruvate And Cyclizing) (EC 4.2.1.52), no gene assigned.

rubber biosynthesis
- Isopentenyldiphosphate + Farnesyldiphosphate -> trans,trans,cis-Geranylgeranyl diphosphate + PPi + H+ in the cytosol. Farnesyl Diphosphate:Isopentenyl Diphosphate Farnesyl Cistransferase (EC 2.5.1.-), no gene assigned.

enterobacterial common antigen biosynthesis
- UDP-N-acetylglucosamine + Undecaprenylphosphate <-> Undecaprenyl diphospho N-acetyl-glucosamine + UMP in the cytosol. Udp-N-Acetyl-D-Glucosamine:Undecaprenyl-Phosphate N-Acetyl-D-Glucosamine Phosphotransferase (EC 2.7.8.33), no gene assigned.

poly(ribitol phosphate) wall teichoic acid biosynthesis I (B. subtilis)
- Undecaprenyl diphospho N-acetyl-glucosamine + UDP-N-acetyl-D-mannosamine <-> N-Acetyl-beta-D-mannosaminyl-1,4-N-acetyl-D- glucosaminyldiphosphoundecaprenol + UDP in the cytosol. Udp-N-Acetyl-D-Mannosamine:N-Acetyl-Beta-D-Glucosaminyldiphosphoundecaprenol Beta-1,4-N-Acetylmannosaminyltransferase (EC 2.4.1.187), no gene assigned.

L-leucine degradation I
- NAD + CoA + 4MOP <-> NADH + CO2 + Isovaleryl-CoA in the cytosol. 2Keto-4Methyl-Pentanoate-Dehydrog-Rxn.M (EC 1.2.1.25), no gene assigned.

4-aminophenol degradation
- H2O + H+ + p-Aminophenol <-> Quinol + NH3 in the cytosol. benzene-1,4-diol synthase (EC 3.5.4.-), no gene assigned.

Bisphenol degradation
- H2O + 4-Hydroxyphenylacetate <-> Acetate + Quinol in the cytosol. aryl-ester hydrolase (EC 3.1.1.-, 3.1.1.2), no gene assigned.

nitrate reduction I (denitrification)
- Nitrite [extracellular] + Nitrate [extracellular] <-> Nitrite [cytosol] + Nitrate [cytosol]. Trans-Rxn0-239.Cp, no gene assigned.

nitrate reduction V (assimilatory)
- 4 H+ + Nitrite + 3 NADH-P-OR-NOP <-> 2 H2O + NH3 + 3 NAD(P)+ in the cytosol. Nitrite reductase (NAD(P)H) (EC 1.7.1.4), no gene assigned.

iron reduction and absorption
- 2 Fe2+ [extracellular] <-> 2 Fe2+ [cytosol]. RXN-9458.ce, no gene assigned.

mevalonate pathway II (archaea)
- 5-phosphomevalonate + H+ -> H2O + CO2 + Isopentenyl phosphate in the cytosol. phosphomevalonate decarboxylase, no gene assigned.

reductive TCA cycle I
- CoA + 2-Oxoglutarate + 2 Oxidized-ferredoxins <-> CO2 + H+ + Succinyl-CoA + 2 Reduced-ferredoxins in the cytosol. 2-Oxoglutarate Ferredoxin Oxidoreductase (EC 1.2.7.3), no gene assigned.

pyoverdine I biosynthesis
- 2 N5-formyl-N5-hydroxy-L-ornithine + 11 ATP + L-Glutamate + L-Lysine + L-Arginine + 2 L-Serine + L-Tyrosine + 2 L-Threonine + L-2,4-Diaminobutyrate <-> ferribactin + H2O + 11 PPi + 11 AMP + 22 H+ in the cytosol. rxn42091_c, no gene assigned.
- 2 N5-formyl-N5-hydroxy-L-ornithine + L-Glutamate + L-Lysine + L-Arginine + 2 L-Serine + L-Tyrosine + 2 L-Threonine + L-2,4-Diaminobutyrate <-> ferribactin + 12 H2O in the cytosol. RXN-11126, no gene assigned.

1,3-propanediol biosynthesis (engineered)
- D-Glucose [extracellular] + H+ [extracellular] <-> D-Glucose [cytosol] + H+ [cytosol]. D-glucose transport in via proton symport, no gene assigned.